LPS lipid A biosynthesis in Geodermatophilus ruber

Class: Bacterial outer membrane biogenesis. Proteins placed by automatic annotation (unreviewed entries).

Member: UDP-N-acetylglucosamine diphosphorylase (EC 2.7.7.23); glucosamine-1-phosphate N-acetyltransferase (EC 2.3.1.157). Genes: glmU (SAMN04488085_1046, A0A1I4CWQ5)
  N-acetyl-alpha-D-glucosamine 1-phosphate + UTP + H(+) = UDP-N-acetyl-alpha-D-glucosamine + diphosphate [RHEA:13509]
  alpha-D-glucosamine 1-phosphate + acetyl-CoA = N-acetyl-alpha-D-glucosamine 1-phosphate + CoA + H(+) [RHEA:13725]
